Organism: Flavobacterium album. Proteins placed by automatic annotation (unreviewed entries).

Sub-pathway: D-glyceraldehyde 3-phosphate and glycerone phosphate from D-glucose
Step 2 of 4: glucose-6-phosphate isomerase (EC 5.3.1.9). Genes: pgi (HYN59_03810, A0A2S1QV86)
  alpha-D-glucose 6-phosphate = beta-D-fructose 6-phosphate [RHEA:11816]
Step 3 of 4: 6-phosphofructokinase (EC 2.7.1.11). Genes: pfkA (HYN59_10505, A0A2S1QYL8)
  beta-D-fructose 6-phosphate + ATP = beta-D-fructose 1,6-bisphosphate + ADP + H(+) [RHEA:16109]
Step 4 of 4: fructose-bisphosphate aldolase (EC 4.1.2.13). Genes: HYN59_07460 (A0A2S1QXL0)
  beta-D-fructose 1,6-bisphosphate = D-glyceraldehyde 3-phosphate + dihydroxyacetone phosphate [RHEA:14729]

Sub-pathway: D-glyceraldehyde 3-phosphate from glycerone phosphate
Step 1 of 1: triose-phosphate isomerase (EC 5.3.1.1). Genes: tpiA (HYN59_14260, A0A2S1R0L7)
  D-glyceraldehyde 3-phosphate = dihydroxyacetone phosphate [RHEA:18585]

Sub-pathway: pyruvate from D-glyceraldehyde 3-phosphate
Step 2 of 5: phosphoglycerate kinase (EC 2.7.2.3). Genes: pgk (HYN59_04410, A0A2S1QVI6)
  (2R)-3-phosphoglycerate + ATP = (2R)-3-phospho-glyceroyl phosphate + ADP [RHEA:14801]
Step 3 of 5: phosphoglycerate mutase (2,3-diphosphoglycerate-dependent) (EC 5.4.2.11); phosphoglycerate mutase (2,3-diphosphoglycerate-independent) (EC 5.4.2.12). Genes: gpmI (HYN59_06985, A0A2S1R2J2)
  (2R)-2-phosphoglycerate = (2R)-3-phosphoglycerate [RHEA:15901]
Step 4 of 5: phosphopyruvate hydratase (EC 4.2.1.11). Genes: eno (HYN59_01065, A0A2S1QTQ0)
  (2R)-2-phosphoglycerate = phosphoenolpyruvate + H2O [RHEA:10164]
Step 5 of 5: pyruvate kinase (EC 2.7.1.40). Genes: pyk (HYN59_03740, A0A2S1QV37)
  pyruvate + ATP = phosphoenolpyruvate + ADP + H(+) [RHEA:18157]

Pathway: glycolysis (carbohydrate degradation) in Flavobacterium album.
